One subsystem of EMBL GEMs Microbacterium trichothecenolyticum DSM 8608, a genome-scale metabolic model of Microbacterium trichothecenolyticum DSM 8608: 6 reactions and 6 genes.
The model file names no subsystems; reactions are grouped by the subsystem or pathway that their identifiers have in BiGG, VMH, KEGG or MetaCyc, so a group may be only a fragment of its pathway.

1. Isocitrate lyase, EC 4.1.3.1
   Isocitrate -> Glyoxylate + Succinate  (cytosol)
   Genes: WP_045300411.1

2. Malate synthase, EC 2.3.3.9
   Acetyl-CoA + Glyoxylate + H2O -> CoA + H+ + L-Malate  (cytosol)
   Genes: WP_045300627.1

3. Inorganic diphosphatase, EC 3.6.1.1
   H2O + Diphosphate -> H+ + 2 Phosphate  (cytosol)
   Genes: WP_045296419.1 or WP_045301722.1

4. Inorganic triphosphatase, EC 3.6.1.25
   H2O + Inorganic triphosphate -> H+ + Phosphate + Diphosphate  (cytosol)
   Genes: WP_045301722.1

5. Phosphoenolpyruvate carboxylase, EC 4.1.1.31
   CO2 + H2O + Phosphoenolpyruvate -> H+ + Oxaloacetate + Phosphate  (cytosol)
   Genes: WP_045299793.1

6. Phosphoenolpyruvate carboxykinase, EC 4.1.1.49
   ATP + Oxaloacetate -> ADP + CO2 + Phosphoenolpyruvate  (cytosol)
   Genes: WP_045300910.1

Subsystem: Anaplerotic Reactions